Organism: Roseiarcus fermentans. Proteins placed by automatic annotation (unreviewed entries).

Member: glycerol-3-phosphate dehydrogenase [NAD(P)(+)] (EC 1.1.1.94); glycerol-3-phosphate dehydrogenase (NAD(+)) (EC 1.1.1.8). Genes: gpsA (DFR50_108104, A0A366FLS3)
  sn-glycerol 3-phosphate + NAD(+) = dihydroxyacetone phosphate + NADH + H(+) [RHEA:11092]
  sn-glycerol 3-phosphate + NADP(+) = dihydroxyacetone phosphate + NADPH + H(+) [RHEA:11096]

Pathway: glycerophospholipid metabolism (membrane lipid metabolism) in Roseiarcus fermentans.
